MapMan bin: Secondary metabolism > phenolics > flavonoid biosynthesis > flavonols
Species: Lonicera japonica
Database: MapMan bin assignment (PLAZA 5.0)
Identifier: 9.2.2.6
Parent bin: Secondary metabolism > phenolics > flavonoid biosynthesis
Child terms with annotated genes: Secondary metabolism > phenolics > flavonoid biosynthesis > flavonols > flavonol synthase (4)

Secondary metabolism > phenolics > flavonoid biosynthesis > flavonols > flavonol synthase (4):
- Lj7C331T3
- Lj4C607T9
- Lj7C318T5
- Lj4A606G38
